# Cell cycle organisation > germline development > embryogenesis > E3 ubiquitin protein ligase (RHF)

Organism: Phyllostachys edulis
Source: MapMan bin assignment (PLAZA 5.0)

Genes assigned to this bin (4):
- PH02Gene11285
- PH02Gene06689
- PH02Gene06407
- PH02Gene15189

Identifier: 13.7.4.4
Parent bin: Cell cycle organisation > germline development > embryogenesis
